Organism: Jiangella asiatica. Proteins placed by automatic annotation (unreviewed entries).

Sub-pathway: phenylpyruvate from prephenate
Step 1 of 1: prephenate dehydratase (EC 4.2.1.51). Genes: pheA (E1269_19240, A0A4R5DBJ2)
  prephenate + H(+) = 3-phenylpyruvate + CO2 + H2O [RHEA:21648]

Pathway: L-phenylalanine biosynthesis (amino-acid biosynthesis) in Jiangella asiatica.
